Phosphatidylethanolamine biosynthesis in Granulicella tundricola MP5ACTX9

Class: Phospholipid metabolism. Proteins placed by automatic annotation (unreviewed entries).

Sub-pathway: phosphatidylethanolamine from CDP-diacylglycerol
Step 2 of 2: phosphatidylserine decarboxylase (EC 4.1.1.65). Genes: psd (AciX9_1175, E8X4B1)
  a 1,2-diacyl-sn-glycero-3-phospho-L-serine + H(+) = a 1,2-diacyl-sn-glycero-3-phosphoethanolamine + CO2 [RHEA:20828]
